Organism: Thalassospira alkalitolerans. Proteins placed by automatic annotation (unreviewed entries).

Sub-pathway: dinitrogen from nitrate
Step 4 of 4: nitrous-oxide reductase (EC 1.7.2.4). Genes: nosZ (TALK_03480, A0A1Y2LEC4)
  N2 + 2 Fe(III)-[cytochrome c] + H2O = nitrous oxide + 2 Fe(II)-[cytochrome c] + 2 H(+) [RHEA:43108]

Pathway: nitrate reduction (denitrification) (nitrogen metabolism) in Thalassospira alkalitolerans.
